# RNA processing > RNA modification > methylthiolation > tRNA methylthiotransferase

Organism: Sequoiadendron giganteum
Source: MapMan bin assignment (PLAZA 5.0)

Genes assigned to this bin (1):
- SEGI_17032

Identifier: 16.5.6.1
Parent bin: RNA processing > RNA modification > methylthiolation
